Carbon fixation in photosynthetic organisms in Xanthomonas campestris pv. vesicatoria (strain 85-10)
Subsystem of Path2Models BMID000000140358, a genome-scale metabolic model of Xanthomonas campestris pv. vesicatoria (strain 85-10). It holds 19 reactions and 26 genes.
The model assigns no subsystems; reactions are grouped by the KEGG pathway of their KEGG reaction, so a group may be only a fragment of its pathway. Arrows are two-way because the pipeline did not curate directions.

reaction | equation | compartment | EC | gene rule | PMID
MNXR2184_i: D-fructose-1,6-bisphosphate D-glyceraldehyde-3-phosphate-lyase (glycerone-phosphate-forming) | D-fructofuranose 1,6-bisphosphate(4-) <=> D-glyceraldehyde 3-phosphate + glycerone phosphate | intracellular | 4.1.2.13 | XCV3462 or MetaCyc_GJF8_3565_MONOMER | -
MNXR2549_i: D-glyceraldehyde-3-phosphate:NAD+ oxidoreductase (phosphorylating) | H(+) + NADH(2-) + 3-phosphonato-D-glyceroyl phosphate(4-) <=> D-glyceraldehyde 3-phosphate + NAD(+) + phosphate | intracellular | 1.2.1.12, 1.2.1.13, 1.2.1.59 | XCV3469 or MetaCyc_GJF8_3572_MONOMER | -
MNXR5115_i: D-glyceraldehyde-3-phosphate aldose-ketose-isomerase | glycerone phosphate <=> D-glyceraldehyde 3-phosphate | intracellular | 5.3.1.1 | XCV2855 or MetaCyc_GJF8_2947_MONOMER | -
MNXR56324_i: Sedoheptulose-7-phosphate:D-glyceraldehyde-3-phosphate glycolaldehyde transferase | sedoheptulose 7-phosphate(2-) + D-glyceraldehyde 3-phosphate <=> D-xylulose 5-phosphate(2-) + D-ribose 5-phosphate | intracellular | 2.2.1.1 | XCV3490 or MetaCyc_GJF8_3593_MONOMER | -
MNXR55894_i: D-ribose-5-phosphate aldose-ketose-isomerase | D-ribulose 5-phosphate(2-) <=> D-ribose 5-phosphate | intracellular | 5.3.1.20, 5.3.1.6 | XCV0154 or XCV3528 or MetaCyc_GJF8_3631_MONOMER | -
MNXR4653_i: D-Ribulose-5-phosphate 3-epimerase | D-xylulose 5-phosphate(2-) <=> D-ribulose 5-phosphate(2-) | intracellular | 5.1.3.1 | XCV0502 or MetaCyc_GJF8_510_MONOMER | -
MNXR35646_i: D-Fructose 6-phosphate:D-glyceraldehyde-3-phosphate glycolaldehyde transferase | D-xylulose 5-phosphate(2-) + D-erythrose 4-phosphate(2-) <=> D-glyceraldehyde 3-phosphate + beta-D-fructofuranose 6-phosphate(2-) | intracellular | 2.2.1.1 | XCV3490 or MetaCyc_GJF8_3593_MONOMER | -
MNXR2550_i: D-glyceraldehyde-3-phosphate:NADP+ oxidoreductase (phosphorylating) | H(+) + 3-phosphonato-D-glyceroyl phosphate(4-) + NADPH <=> NADP(+) + D-glyceraldehyde 3-phosphate + phosphate | intracellular | 1.2.1.13, 1.2.1.59 | XCV3469 | -
MNXR3471_i: (S)-Malate:NADP+ oxidoreductase(oxaloacetate-decarboxylating) | CO(2) + pyruvate + NADPH <=> NADP(+) + (S)-malate | intracellular | 1.1.1.38, 1.1.1.39, 1.1.1.40, 4.1.1.3 | XCV3598 or MetaCyc_GJF8_3701_MONOMER | -
MNXR3464_i: (S)-malate:NAD+ oxidoreductase | H(+) + NADH(2-) + oxaloacetate <=> NAD(+) + (S)-malate | intracellular | 1.1.1.299, 1.1.1.37, 1.1.1.38 | XCV1034 or MetaCyc_GJF8_1054_MONOMER | -
MNXR3470_i: (S)-malate:NAD+ oxidoreductase (decarboxylating) | NAD(+) + (S)-malate <=> NADH(2-) + CO(2) + pyruvate | intracellular | 1.1.1.38, 1.1.1.39, 1.1.1.40, 4.1.1.3 | XCV3598 or MetaCyc_GJF8_3701_MONOMER | -
MNXR4381_i: phosphate:oxaloacetate carboxy-lyase (adding phosphate;phosphoenolpyruvate-forming) | H(+) + oxaloacetate + phosphate <=> CO(2) + H2O + phosphoenolpyruvate | intracellular | 4.1.1.31 | XCV0858 | -
MNXR4383_i: ATP:oxaloacetate carboxy-lyase (transphosphorylating;phosphoenolpyruvate-forming) | CO(2) + ADP + phosphoenolpyruvate <=> ATP + oxaloacetate | intracellular | 4.1.1.49 | XCV0858 | -
MNXR3468_i: (S)-malate:NADP+ oxidoreductase | H(+) + oxaloacetate + NADPH <=> NADP(+) + (S)-malate | intracellular | 1.1.1.299, 1.1.1.82 | XCV1034 | -
MNXR32641_i: L-Aspartate:2-oxoglutarate aminotransferase | oxaloacetate + L-glutamate <=> 2-oxoglutarate + L-aspartate(1-) | intracellular | 2.6.1.1 | XCV3622 or MetaCyc_GJF8_2598_MONOMER | -
MNXR32635_i: L-Alanine:2-oxoglutarate aminotransferase | pyruvate + L-glutamate <=> 2-oxoglutarate + L-alanine zwitterion | intracellular | 2.6.1.2 | XCV3622 or MetaCyc_GJF8_3725_MONOMER | -
MNXR39683_i: D-Fructose-1,6-bisphosphate 1-phosphohydrolase | H2O + D-fructofuranose 1,6-bisphosphate(4-) <=> beta-D-fructofuranose 6-phosphate(2-) + phosphate | intracellular | 3.1.3.11 | XCV0098 or XCV3554 or MetaCyc_GJF8_99_MONOMER | -
MNXR2186_i: Sedoheptulose 1,7-bisphosphate D-glyceraldehyde-3-phosphate-lyase | D-erythrose 4-phosphate(2-) + glycerone phosphate <=> sedoheptulose 1,7-bisphosphate(4-) | intracellular | 4.1.2.-, 4.1.2.13 | XCV3462 | -
MNXR4189_i: ATP:3-phospho-D-glycerate 1-phosphotransferase | 3-phosphonato-D-glyceroyl phosphate(4-) + ADP <=> 3-phospho-D-glycerate + ATP | intracellular | 2.7.2.3 | XCV3465 or MetaCyc_GJF8_3568_MONOMER | -